Fatty acid beta-oxidation in Nitratireductor basaltis

Class: Lipid metabolism. Proteins placed by automatic annotation (unreviewed entries).

Member: long-chain-acyl-CoA dehydrogenase (EC 1.3.8.8); medium-chain acyl-CoA dehydrogenase (EC 1.3.8.7). Genes: fadE (EL18_03201, A0A084U7K9)
  a long-chain 2,3-saturated fatty acyl-CoA + oxidized [electron-transfer flavoprotein] + H(+) = a long-chain (2E)-enoyl-CoA + reduced [electron-transfer flavoprotein] [RHEA:17721]
  a medium-chain 2,3-saturated fatty acyl-CoA + oxidized [electron-transfer flavoprotein] + H(+) = a medium-chain (2E)-enoyl-CoA + reduced [electron-transfer flavoprotein] [RHEA:14477]
Member: 3-hydroxyacyl-CoA dehydrogenase (EC 1.1.1.35). Genes: EL18_00779 (A0A084U9X4), EL18_02258 (A0A084UE26)
  a (3S)-3-hydroxyacyl-CoA + NAD(+) = a 3-oxoacyl-CoA + NADH + H(+) [RHEA:22432]
